L-arginine biosynthesis in Amycolatopsis balhimycina DSM 5908

Class: Amino-acid biosynthesis. Proteins placed by automatic annotation (unreviewed entries).

Sub-pathway: N(2)-acetyl-L-ornithine from L-glutamate
Step 1 of 4: amino-acid N-acetyltransferase (EC 2.3.1.1); glutamate N-acetyltransferase (EC 2.3.1.35). Genes: argJ (DMA12_10910, A0A428WUJ5)
  L-glutamate + acetyl-CoA = N-acetyl-L-glutamate + CoA + H(+) [RHEA:24292]
  N(2)-acetyl-L-ornithine + L-glutamate = N-acetyl-L-glutamate + L-ornithine [RHEA:15349]
Step 2 of 4: acetylglutamate kinase (EC 2.7.2.8). Genes: argB (DMA12_10915, A0A428WUK1)
  N-acetyl-L-glutamate + ATP = N-acetyl-L-glutamyl 5-phosphate + ADP [RHEA:14629]
Step 3 of 4: N-acetyl-gamma-glutamyl-phosphate reductase (EC 1.2.1.38). Genes: argC (DMA12_10905, A0A428WUG4)
  N-acetyl-L-glutamate 5-semialdehyde + phosphate + NADP(+) = N-acetyl-L-glutamyl 5-phosphate + NADPH + H(+) [RHEA:21588]
Step 4 of 4: acetylornithine transaminase (EC 2.6.1.11). Genes: argD (DMA12_10920, A0A428WUH2)
  N(2)-acetyl-L-ornithine + 2-oxoglutarate = N-acetyl-L-glutamate 5-semialdehyde + L-glutamate [RHEA:18049]

Sub-pathway: carbamoyl phosphate from bicarbonate
Step 1 of 1: carbamoyl-phosphate synthase (glutamine-hydrolyzing) (EC 6.3.5.5). Genes: carA (DMA12_37170, A0A428W2N5)
  hydrogencarbonate + L-glutamine + 2 ATP + H2O = carbamoyl phosphate + L-glutamate + 2 ADP + phosphate + 2 H(+) [RHEA:18633]
  L-glutamine + H2O = L-glutamate + NH4(+) [RHEA:15889]
Step 1 of 1: carbamoyl-phosphate synthase (glutamine-hydrolyzing) (EC 6.3.5.5); carbamoyl-phosphate synthase (ammonia) (EC 6.3.4.16). Genes: carB (DMA12_37180, A0A428W2P7)
  hydrogencarbonate + L-glutamine + 2 ATP + H2O = carbamoyl phosphate + L-glutamate + 2 ADP + phosphate + 2 H(+) [RHEA:18633]
  hydrogencarbonate + NH4(+) + 2 ATP = carbamoyl phosphate + 2 ADP + phosphate + 2 H(+) [RHEA:18029]

Sub-pathway: L-arginine from L-ornithine and carbamoyl phosphate
Step 2 of 3: argininosuccinate synthase (EC 6.3.4.5). Genes: argG (DMA12_26545, A0A428WBM4)
  L-citrulline + L-aspartate + ATP = 2-(N(omega)-L-arginino)succinate + AMP + diphosphate + H(+) [RHEA:10932]
Step 3 of 3: argininosuccinate lyase (EC 4.3.2.1). Genes: argH (DMA12_10935, A0A428WUQ1)
  2-(N(omega)-L-arginino)succinate = fumarate + L-arginine [RHEA:24020]

Not placed at a step:
Other members. Genes: argR (DMA12_10930, A0A428WUJ7)
